# Autophagy - animal - Clupea harengus (Atlantic herring)
KEGG pathway char04140
Organism: Clupea harengus (Atlantic herring) (Eukaryotes > Animals > Fishes > other Teleostei)
Derived from the reference map by orthology, which does not show that the pathway is active here.
Class: Cellular Processes > Transport and catabolism

## Interactions and regulation (reference wiring, genes placed by orthology)
The complex of igf1ra/105893090 [IGF1R] + ins/insb/105898511 [INS] activates irs1 group (irs1, irs2b, irs4b, irs4a).
The complex of igf1ra/105893090 [IGF1R] + ins/insb/105898511 [INS] indirectly activates hrasa group (hrasa, kras, nras, mrasb, rras, rras2, 105892655 [HRAS], zgc:55558, 105897575 [KRAS]).
irs1 group activates pik3cd group (pik3cd, pik3cb, pik3ca, pik3r2, pik3r1, pik3r3b, zgc:158659, 105896427 [PIK3R1_2_3], 122129273 [PIK3R1_2_3], 122133228 [PIK3R1_2_3]).
pik3cd group activates Phosphatidylinositol-3,4,5-trisphosphate by phosphorylation.
Phosphatidylinositol-3,4,5-trisphosphate activates pdpk1b.
pdpk1b activates akt3b group (akt3b, akt2, akt1, akt3a, 105907254 [AKT]) by phosphorylation.
akt3b group inhibits the complex of tsc2 + tsc1a/tsc1b by phosphorylation.
The complex of tsc2 + tsc1a/tsc1b inhibits rheb/rhebl1.
rheb/rhebl1 activates the complex of rptor + deptor/si:dkeyp-97e7.9 + mtor + akt1s1 + mlst8.
The complex of rptor + deptor/si:dkeyp-97e7.9 + mtor + akt1s1 + mlst8 activates igbp1 and rps6kb1a/105899237 [RPS6KB]/105903802 [RPS6KB].
The complex of rptor + deptor/si:dkeyp-97e7.9 + mtor + akt1s1 + mlst8 inhibits ulk1a/ulk1b/ulk2 and atg13 by phosphorylation.
rps6kb1a/105899237 [RPS6KB]/105903802 [RPS6KB] indirectly inhibits irs1 group.
igbp1 activates ppp2cab/ppp2cb/122130257 [PPP2C].
ppp2cab/ppp2cb/122130257 [PPP2C] inhibits ulk1a/ulk1b/ulk2 by dephosphorylation.
ulk1a/ulk1b/ulk2 activates atg2b/atg2a, rb1cc1, atg13, becn1, ambra1b and smcr8b/smcr8a by phosphorylation.
ulk1a/ulk1b/ulk2 activates atg14.
ulk1a/ulk1b/ulk2 binds atg101.
atg13 activates atg9b/atg9a, atg14 and vmp1.
atg13 binds rb1cc1 and atg101.
rb1cc1 activates atg16l1/atg16l2.
vmp1 activates becn1.
becn1 activates nrbf2b and pik3c3.
nrbf2b activates pik3c3.
pik3c3 activates 1-Phosphatidyl-D-myo-inositol by phosphorylation.
atg14 activates nrbf2b.
atg14 binds becn1.
atg2b/atg2a binds wipi2 group (wipi2, wipi1, wdr45b, wdr45, 105891225 [WIPI1_2]).
wipi2 group activates atg16l1/atg16l2.
ambra1b activates becn1 by phosphorylation.
ambra1b activates traf6/105913349 [TRAF6].
traf6/105913349 [TRAF6] activates ulk1a/ulk1b/ulk2 by ubiquitination.
hrasa group indirectly activates pdpk1b.
hrasa group activates raf1a/raf1b.
raf1a/raf1b activates map2k1 group (map2k1, map2k2b, map2k2a, 116219257 [MAP2K1], 105905870 [MAP2K2]) by phosphorylation.
map2k1 group activates mapk1/mapk3/116218829 [ERK] by phosphorylation.
mapk1/mapk3/116218829 [ERK] activates the complex of tsc2 + tsc1a/tsc1b by phosphorylation.
ptenb/105900832 [PTEN] inhibits Phosphatidylinositol-3,4,5-trisphosphate by dephosphorylation.
deptor/si:dkeyp-97e7.9 inhibits mtor.
The complex of tbk1 + tank activates smcr8b/smcr8a by phosphorylation.
The complex of c9orf72 + wdr41 + smcr8b/smcr8a activates rab8a/rab39bb.
rab8a/rab39bb binds GDP.
rab8a/rab39bb binds GTP.
rab8a/rab39bb activates sqstm1.
rab1ba group (rab1ba, rab1bb, rab1ab, 105909672 [RAB1A], 116221762 [RAB1A], 116221764 [RAB1A], 116221862 [RAB1A], 116221863 [RAB1A]) activates c9orf72.
c9orf72 binds ulk1a/ulk1b/ulk2, atg13 and rb1cc1.
hif1ab/hif1al/105901315 [HIF1A] indirectly activates ddit4 and bnip3/zgc:73226.
bnip3/zgc:73226 inhibits rheb/rhebl1 and the complex of bcl2a/bcl2b + bcl2l1.
The complex of bcl2a/bcl2b + bcl2l1 inhibits becn1.
ddit4 activates the complex of tsc2 + tsc1a/tsc1b.
prkcda/prkcdb activates mapk8b group (mapk8b, mapk8a, mapk9, mapk10, 105912369 [JNK]).
mapk8b group inhibits the complex of bcl2a/bcl2b + bcl2l1 by phosphorylation.
rraga/122132606 [RRAGA_B] activates the complex of rptor + deptor/si:dkeyp-97e7.9 + mtor + akt1s1 + mlst8.
mlst8 binds mtor.
stk11/105909250 [STK11] activates prkaa1/prkaa2 by phosphorylation.
prkaa1/prkaa2 activates the complex of tsc2 + tsc1a/tsc1b by phosphorylation.
prkaa1/prkaa2 inhibits rptor by phosphorylation.
rptor binds mtor.
camkk2 activates prkaa1/prkaa2 by phosphorylation.
map3k7 activates prkaa1/prkaa2 by phosphorylation.
prkacab group (prkacab, prkacbb, prkacaa, prkacba) inhibits prkaa1/prkaa2, ulk1a/ulk1b/ulk2, atg13 and gabarapl2 group (gabarapl2, map1lc3c, map1lc3b, map1lc3a, map1lc3cl, 105892922 [GABARAP], zgc:92606, 105906670 [GABARAP], 105911381 [GABARAP]) by phosphorylation.
prkacab group activates akt1s1 by phosphorylation.
akt1s1 inhibits mtor and rptor.
itpr1a/itpr1b inhibits becn1.
tp53inp2b activates vmp1 and gabarapl2 group.
stx17 activates atg14.
supt20h activates atg9b/atg9a.
sh3glb1a/105903573 [SH3GLB1]/122132186 [SH3GLB1] activates uvrag and atg9b/atg9a.
uvrag indirectly inhibits atg14.
uvrag activates rubcn and becn1.
rubcn indirectly inhibits pik3c3.
ern1/ern2 indirectly activates mapk8b group.
eif2ak3 activates eif2s1b by phosphorylation.
eif2ak4 activates eif2s1b by phosphorylation.
dapk3 group (dapk3, dapk2b, dapk1, 105896151 [DAPK], 105905350 [DAPK], 122131147 [DAPK]) activates becn1 by phosphorylation.
badb/bada inhibits the complex of bcl2a/bcl2b + bcl2l1.
hmgb1b group (hmgb1b, hmgb1a, 122129249 [HMGB1], 122133036 [HMGB1]) activates becn1.
pik3r4 activates pik3c3.
mtmr3/mtmr4/105902545 [MTMR3_4] inhibits 1-Phosphatidyl-1D-myo-inositol 3-phosphate by dephosphorylation.
1-Phosphatidyl-1D-myo-inositol 3-phosphate activates wipi2 group and zfyve1/si:ch211-11n16.2/105909806 [ZFYVE1].
mtmr14 inhibits 1-Phosphatidyl-1D-myo-inositol 3-phosphate by dephosphorylation.
atg7 activates atg12 and gabarapl2 group.
atg12 binds atg5.
atg10 activates atg12.
atg16l1/atg16l2 binds the complex of atg5 + atg12.
rab33ba/105908473 [RAB33B] activates atg16l1/atg16l2.
The complex of atg12 + atg5 + atg16l1/atg16l2 activates atg3.
The complex of atg12 + atg5 + atg16l1/atg16l2 indirectly activates gabarapl2 group.
atg3 activates gabarapl2 group.
prkcq indirectly activates gabarapl2 group.
atg4b group (atg4b, atg4a, atg4da, atg4c, 105898758 [ATG4]) activates gabarapl2 group.
cflara/105908702 [CFLAR] inhibits atg3.
Phosphatidylethanolamine binds gabarapl2 group.
gabarapl2 group binds sqstm1 group (sqstm1, nbr1a, nbr1b, optn, calcoco2, tax1bp1a, tax1bp1b, wdfy3).
sqstm1 group binds uba52 group (uba52, rps27a, ubc, ubb, 122129447 [RP-L40e]).
stx17 binds snap29.
snap29 binds 105889879 [VAMP8]/105890018 [VAMP8].
ykt6/105903592 [YKT6] binds snap29.
snap29 binds stx7l.
gabarapl2 group binds epg5, plekhm1, vps11 group (vps11, vps16, vps18, vps33a, vps39, vps41), birc6 and gorasp1b/gorasp1a/gorasp2.
epg5 binds rab7b/rab7a/zgc:100918.
gorasp1b/gorasp1a/gorasp2 binds lamp1b.
vps11 group binds rab7b/rab7a/zgc:100918.
plekhm1 binds rab7b/rab7a/zgc:100918.

## Genes
pik3c3 (105904572): phosphatidylinositol 3-kinase catalytic subunit type 3 isoform X1 [K00914; EC 2.7.1.137]
zgc:158659 (105891463): phosphatidylinositol 4,5-bisphosphate 3-kinase catalytic subunit alpha isoform isoform X2 [K00922; EC 2.7.1.153]
pik3cd (105898972): phosphatidylinositol 4,5-bisphosphate 3-kinase catalytic subunit delta isoform [K00922; EC 2.7.1.153]
pik3cb (105912914): phosphatidylinositol 4,5-bisphosphate 3-kinase catalytic subunit beta isoform isoform X1 [K00922; EC 2.7.1.153]
pik3ca (105913206): phosphatidylinositol 4,5-bisphosphate 3-kinase catalytic subunit alpha isoform [K00922; EC 2.7.1.153]
105900832: phosphatidylinositol-3,4,5-trisphosphate 3-phosphatase and dual-specificity protein phosphatase PTEN [K01110; EC 3.1.3.16, 3.1.3.48, 3.1.3.67]
ptenb (122130822): phosphatidylinositol-3,4,5-trisphosphate 3-phosphatase and dual-specificity protein phosphatase PTEN [K01110; EC 3.1.3.16, 3.1.3.48, 3.1.3.67]
122129464: cathepsin B-like [K01363; EC 3.4.22.1]
122131160: cathepsin B-like isoform X1 [K01363; EC 3.4.22.1]
ctsba (122131929): cathepsin B [K01363; EC 3.4.22.1]
cts12 (105898260): procathepsin L [K01365; EC 3.4.22.15]
ctsla (105901215): cathepsin La [K01365; EC 3.4.22.15]
105902635: procathepsin L-like [K01365; EC 3.4.22.15]
105908193: procathepsin L-like [K01365; EC 3.4.22.15]
105908194: procathepsin L-like [K01365; EC 3.4.22.15]
105908195: procathepsin L-like [K01365; EC 3.4.22.15]
105908270: procathepsin L-like [K01365; EC 3.4.22.15]
ctsl.1 (105908271): procathepsin L-like [K01365; EC 3.4.22.15]
105908272: procathepsin L-like [K01365; EC 3.4.22.15]
105908276: procathepsin L-like [K01365; EC 3.4.22.15]
122129448: procathepsin L-like [K01365; EC 3.4.22.15]
napsa (105890799): napsin-A [K01379; EC 3.4.23.5]
ctsd (105898046): cathepsin D precursor [K01379; EC 3.4.23.5]
badb (105895565): Bcl-2-antagonist of cell death [K02158]
bada (105911344): Bcl-2-antagonist of cell death [K02158]
bcl2a (105889308): apoptosis regulator Bcl-2a [K02161]
bcl2b (105891347): apoptosis regulator Bcl-2 isoform X1 [K02161]
105896427: phosphatidylinositol 3-kinase regulatory subunit gamma-like [K02649]
pik3r2 (105900602): phosphatidylinositol 3-kinase regulatory subunit beta isoform X1 [K02649]
pik3r1 (105902185): phosphatidylinositol 3-kinase regulatory subunit alpha [K02649]
pik3r3b (105913142): phosphoinositide-3-kinase, regulatory subunit 3b (gamma) isoform X3 [K02649]
122129273: phosphatidylinositol 3-kinase regulatory subunit gamma isoform X1 [K02649]
122133228: phosphatidylinositol 3-kinase regulatory subunit gamma-like [K02649]
105892655: GTPase HRas-like [K02833]
hrasa (105908806): HRas proto-oncogene, GTPase a [K02833]
122129447: ubiquitin-60S ribosomal protein L40 [K02927]
uba52 (122130374): ubiquitin-60S ribosomal protein L40 [K02927]
rps27a (105890926): ubiquitin-40S ribosomal protein S27a [K02977]
traf6 (105889045): TNF receptor-associated factor 6 [K03175; EC 2.3.2.27]
105913349: TNF receptor-associated factor 6-like [K03175; EC 2.3.2.27]
eif2s1b (105907328): eukaryotic translation initiation factor 2 subunit 1b [K03237]
prkacab (105891269): cAMP-dependent protein kinase catalytic subunit alpha isoform X1 [K04345; EC 2.7.11.11]
prkacbb (105899109): protein kinase, cAMP-dependent, catalytic, beta b isoform X3 [K04345; EC 2.7.11.11]
prkacaa (105910964): protein kinase, cAMP-dependent, catalytic, alpha, genome duplicate a isoform X1 [K04345; EC 2.7.11.11]
prkacba (122130206): cAMP-dependent protein kinase catalytic subunit alpha-like isoform X1 [K04345; EC 2.7.11.11]
raf1a (105900156): raf-1 proto-oncogene, serine/threonine kinase a isoform X2 [K04366; EC 2.7.11.1]
raf1b (105904961): RAF proto-oncogene serine/threonine-protein kinase isoform X1 [K04366; EC 2.7.11.1]
map2k1 (105892387): LOW QUALITY PROTEIN: dual specificity mitogen-activated protein kinase kinase 1 [K04368; EC 2.7.12.2]
116219257: dual specificity mitogen-activated protein kinase kinase 1-like [K04368; EC 2.7.12.2]
105905870: dual specificity mitogen-activated protein kinase kinase 2-like [K04369; EC 2.7.12.2]
map2k2b (116219516): dual specificity mitogen-activated protein kinase kinase 2 [K04369; EC 2.7.12.2]
map2k2a (122132003): dual specificity mitogen-activated protein kinase kinase 2-like [K04369; EC 2.7.12.2]
mapk1 (105889999): mitogen-activated protein kinase 1 [K04371; EC 2.7.11.24]
mapk3 (105910285): mitogen-activated protein kinase 3 [K04371; EC 2.7.11.24]
116218829: mitogen-activated protein kinase 1-like [K04371; EC 2.7.11.24]
ppp2cab (105893210): serine/threonine-protein phosphatase 2A catalytic subunit alpha isoform [K04382; EC 3.1.3.16]
ppp2cb (105894634): serine/threonine-protein phosphatase 2A catalytic subunit beta isoform [K04382; EC 3.1.3.16]
122130257: serine/threonine-protein phosphatase 2A catalytic subunit beta isoform-like [K04382; EC 3.1.3.16]
map3k7 (105894847): mitogen-activated protein kinase kinase kinase 7 isoform X1 [K04427; EC 2.7.11.25]
mapk8b (105893927): mitogen-activated protein kinase 8 isoform X1 [K04440; EC 2.7.11.24]
mapk8a (105904364): mitogen-activated protein kinase 8 isoform X2 [K04440; EC 2.7.11.24]
mapk9 (105907444): mitogen-activated protein kinase 9 isoform X1 [K04440; EC 2.7.11.24]
mapk10 (105911485): mitogen-activated protein kinase 10 isoform X3 [K04440; EC 2.7.11.24]
105912369: mitogen-activated protein kinase 9-like [K04440; EC 2.7.11.24]
akt3b (105895803): RAC-gamma serine/threonine-protein kinase [K04456; EC 2.7.11.1]
akt2 (105899505): RAC-beta serine/threonine-protein kinase [K04456; EC 2.7.11.1]
105907254: RAC-alpha serine/threonine-protein kinase-like [K04456; EC 2.7.11.1]
akt1 (105908327): RAC-alpha serine/threonine-protein kinase [K04456; EC 2.7.11.1]
akt3a (105912451): RAC-gamma serine/threonine-protein kinase isoform X1 [K04456; EC 2.7.11.1]
105898511: insulin [K04526]
ins (105901030): insulin [K04526]
insb (105902849): preproinsulin b [K04526]
bcl2l1 (105894311): bcl-2-like protein 1 [K04570]
105899237: ribosomal protein S6 kinase beta-2 isoform X2 [K04688; EC 2.7.11.1]
105903802: ribosomal protein S6 kinase beta-1-like isoform X1 [K04688; EC 2.7.11.1]
rps6kb1a (105907455): ribosomal protein S6 kinase beta-1 [K04688; EC 2.7.11.1]
cflara (105896625): CASP8 and FADD-like apoptosis regulator a [K04724]
105908702: CASP8 and FADD-like apoptosis regulator [K04724]
itpr1a (105900774): inositol 1,4,5-triphosphate receptor type 1 [K04958]
itpr1b (105909947): inositol 1,4,5-triphosphate receptor type 1 [K04958]
105893090: insulin-like growth factor 1 receptor isoform X1 [K05087; EC 2.7.10.1]
igf1ra (105904485): insulin-like growth factor 1a receptor [K05087; EC 2.7.10.1]
tbk1 (105909620): serine\/threonine-protein kinase TBK1 [K05410; EC 2.7.11.10]
prkcda (105907752): protein kinase C, delta a [K06068; EC 2.7.11.13]
prkcdb (105912157): protein kinase C, delta b [K06068; EC 2.7.11.13]
pdpk1b (105910229): 3-phosphoinositide-dependent protein kinase 1 isoform X1 [K06276; EC 2.7.11.1]
lamp1b (105908011): lysosome-associated membrane glycoprotein 1b [K06528]
irs2b (105892967): insulin receptor substrate 2 [K07187]
irs4b (105895554): insulin receptor substrate 2 [K07187]
irs4a (105902399): insulin receptor substrate 2 [K07187]
prkaa1 (105902558): 5'-AMP-activated protein kinase catalytic subunit alpha-1 [K07198; EC 2.7.11.31]
prkaa2 (105907767): 5'-AMP-activated protein kinase catalytic subunit alpha-2 isoform X1 [K07198; EC 2.7.11.31]
mtor (105899001): serine\/threonine-protein kinase mTOR [K07203; EC 2.7.11.1]
rptor (105892282): regulatory-associated protein of mTOR isoform X1 [K07204]
tsc1a (105891616): tuberous sclerosis 1 [K07206]
tsc1b (105902542): tuberous sclerosis 1 [K07206]
tsc2 (105896278): tuberous sclerosis 2 [K07207]
rheb (105890192): Ras homolog enriched in brain [K07208]
rhebl1 (105901881): Ras homolog enriched in brain [K07208]
stk11 (105909249): serine\/threonine-protein kinase STK11 [K07298; EC 2.7.11.1]
105909250: serine\/threonine-protein kinase STK11-like [K07298; EC 2.7.11.1]
camkk2 (105909909): calcium\/calmodulin-dependent protein kinase kinase 2 isoform X2 [K07359; EC 2.7.11.17]
zgc:55558 (105894964): zgc:55558 [K07827]
105897575: GTPase KRas [K07827]
kras (105900436): GTPase KRas isoform X1 [K07827]
nras (105889759): GTPase NRas [K07828]
rras (105898756): ras-related protein R-Ras [K07830]
rras2 (105906557): ras-related protein R-Ras2 [K07830]
mrasb (105905680): ras-related protein M-Ras [K07831]
rab1ba (105904880): zRAB1B, member RAS oncogene family a [K07874]
rab1bb (105909193): RAB1B, member RAS oncogene family b isoform X1 [K07874]
105909672: ras-related protein Rab-1A-like [K07874]
116221762: LOW QUALITY PROTEIN: ras-related protein RABA2c-like [K07874]
116221764: ras-related protein ORAB-1-like [K07874]
116221862: ras-related protein ORAB-1-like isoform X1 [K07874]
116221863: ras-related protein ORAB-1-like [K07874]
rab1ab (122130973): ras-related protein Rab-1A [K07874]
zgc:100918 (105890731): ras-related protein rab7-like [K07897; EC 3.6.5.2]
rab7b (105902761): ras-related protein Rab-7b [K07897; EC 3.6.5.2]
rab7a (122130786): ras-related protein rab7 [K07897; EC 3.6.5.2]
rab8a (122130804): ras-related protein Rab-8A [K07901]
rab33ba (105906287): RAB33B, member RAS oncogene family a [K07920]
105908473: ras-related protein Rab-33B-like [K07920]
rab39bb (105903145): RAB39B, member RAS oncogene family b [K07925]
mlst8 (105910257): target of rapamycin complex subunit lst8 [K08266]
hif1ab (105897766): hypoxia-inducible factor 1 alpha [K08268]
105901315: hypoxia-inducible factor 1 alpha [K08268]
hif1al (105909740): hypoxia-inducible factor 1 alpha [K08268]
ulk2 (105898211): serine\/threonine-protein kinase ULK2 isoform X1 [K08269; EC 2.7.11.1]
ddit4 (105903383): DNA-damage-inducible transcript 4 [K08270]
atg13 (105889099): autophagy-related protein 13 isoform X1 [K08331]
pik3r4 (105908930): phosphoinositide 3-kinase regulatory subunit 4 isoform X1 [K08333; EC 2.7.11.1]
becn1 (105907493): beclin-1 [K08334]
atg12 (105905506): ubiquitin-like protein ATG12 [K08336]
atg7 (105905049): ubiquitin-like modifier-activating enzyme ATG7 isoform X1 [K08337]
atg5 (105901702): autophagy protein 5 isoform X1 [K08339]
105892922: gamma-aminobutyric acid receptor-associated protein-like 2 [K08341]
zgc:92606 (105895017): gamma-aminobutyric acid receptor-associated protein-like 1 [K08341]
105906670: gamma-aminobutyric acid receptor-associated protein [K08341]
gabarapl2 (105910418): gamma-aminobutyric acid receptor-associated protein-like 2 [K08341]
105911381: gamma-aminobutyric acid receptor-associated protein-like [K08341]
atg4b (105898318): cysteine protease ATG4B [K08342; EC 3.4.22.-]
105898758: cysteine protease ATG4D [K08342; EC 3.4.22.-]
atg4a (105902384): cysteine protease ATG4A [K08342; EC 3.4.22.-]
atg4da (105905931): cysteine protease ATG4D [K08342; EC 3.4.22.-]
atg4c (105913188): cysteine protease ATG4C [K08342; EC 3.4.22.-]
atg3 (122129956): ubiquitin-like-conjugating enzyme ATG3 [K08343]
stx7l (105901865): syntaxin-7 [K08488]
stx17 (105893974): syntaxin-17 [K08491]
snap29 (105888529): synaptosomal-associated protein 29 [K08509]
105889879: vesicle-associated membrane protein 8-like isoform X1 [K08512]
105890018: vesicle-associated membrane protein 8-like [K08512]
105903592: synaptobrevin homolog YKT6 [K08516]
ykt6 (105911832): synaptobrevin homolog YKT6 [K08516]
ubc (105890093): polyubiquitin-C [K08770]
ubb (105909627): LOW QUALITY PROTEIN: polyubiquitin [K08770]
dapk3 (105889531): death-associated protein kinase 3 [K08803; EC 2.7.11.1]
dapk2b (105892460): death-associated protein kinase 2 isoform X2 [K08803; EC 2.7.11.1]
105896151: death-associated protein kinase 2-like [K08803; EC 2.7.11.1]
dapk1 (105901106): death-associated protein kinase 1 [K08803; EC 2.7.11.1]
105905350: death-associated protein kinase 2-like [K08803; EC 2.7.11.1]
122131147: death-associated protein kinase 2-like isoform X1 [K08803; EC 2.7.11.1]
ern1 (105892090): serine\/threonine-protein kinase\/endoribonuclease IRE1 isoform X1 [K08852; EC 2.7.11.1, 3.1.26.-]
ern2 (105905294): serine\/threonine-protein kinase\/endoribonuclease IRE1 [K08852; EC 2.7.11.1, 3.1.26.-]
eif2ak3 (105909596): eukaryotic translation initiation factor 2-alpha kinase 3 isoform X1 [K08860; EC 2.7.11.1]
map1lc3c (105890323): microtubule-associated proteins 1A\/1B light chain 3C [K10435]
map1lc3b (105892134): microtubule-associated proteins 1A\/1B light chain 3B [K10435]
map1lc3a (105912264): microtubule-associated proteins 1A\/1B light chain 3A [K10435]
map1lc3cl (122131926): microtubule-associated proteins 1A\/1B light chain 3C [K10435]
birc6 (105911599): baculoviral IAP repeat-containing protein 6 [K10586; EC 2.3.2.23]
hmgb1b (105899861): high mobility group protein B1b [K10802]
hmgb1a (105901051): high mobility group protein B1a [K10802]
122129249: high mobility group-T protein-like [K10802]
122133036: high mobility group-T protein-like [K10802]
sh3glb1a (105889367): endophilin-B1a [K11248]
105903573: endophilin-B1-like isoform X1 [K11248]
122132186: endophilin-B2-like [K11248]
tank (105907947): TRAF family member-associated NF-kappa-B activator [K12650]
sqstm1 (105903806): sequestosome-1 isoform X1 [K14381]
zgc:73226 (105902576): BCL2\/adenovirus E1B 19 kDa protein-interacting protein 3 [K15464]
bnip3 (105903328): BCL2\/adenovirus E1B 19 kDa protein-interacting protein 3 [K15464]
irs1 (105909303): insulin receptor substrate 1 [K16172]
akt1s1 (105897692): uncharacterized protein akt1s1 [K16184]
rraga (105906309): Ras-related GTP-binding protein A/B [K16185]
122132606: Ras-related GTP-binding protein A/B [K16185]
eif2ak4 (105908182): eIF-2-alpha kinase GCN2 [K16196; EC 2.7.11.1]
rb1cc1 (105891287): LOW QUALITY PROTEIN: RB1-inducible coiled-coil protein 1 [K17589]
zfyve1 (105889828): zinc finger FYVE domain-containing protein 1 isoform X2 [K17603]
si:ch211-11n16.2 (105909327): zinc finger FYVE domain-containing protein 1 isoform X1 [K17603]
105909806: zinc finger FYVE domain-containing protein 1-like isoform X1 [K17603]
igbp1 (105893217): immunoglobulin-binding protein 1 [K17606]
atg10 (122130798): ubiquitin-like-conjugating enzyme ATG10 isoform X1 [K17888]
atg14 (105899675): beclin 1-associated autophagy-related key regulator [K17889]
atg16l1 (105909307): autophagy-related protein 16-1 isoform X3 [K17890]
atg2b (105891537): autophagy-related protein 2 homolog B [K17906]
atg2a (105897450): autophagy-related protein 2 homolog A [K17906]
atg9b (105893796): autophagy-related protein 9B [K17907]
atg9a (105912105): autophagy-related protein 9A [K17907]
105891225: WD repeat domain phosphoinositide-interacting protein 1 isoform X1 [K17908]
wipi2 (122130760): WD repeat domain phosphoinositide-interacting protein 2 [K17908]
wipi1 (122131008): WD repeat domain phosphoinositide-interacting protein 1 isoform X1 [K17908]
ambra1b (105892364): activating molecule in BECN1-regulated autophagy protein 1b [K17985]
nbr1a (105888849): NBR1 autophagy cargo receptor a [K17987]
nbr1b (105899975): next to BRCA1 gene 1 protein isoform X3 [K17987]
prkcq (105898352): protein kinase C theta type [K18052; EC 2.7.11.13]
mtmr3 (105891591): myotubularin-related protein 3/4 [K18082; EC 3.1.3.48, 3.1.3.64, 3.1.3.95]
mtmr4 (105896074): myotubularin-related protein 3/4 [K18082; EC 3.1.3.48, 3.1.3.64, 3.1.3.95]
105902545: myotubularin-related protein 3/4 [K18082; EC 3.1.3.48, 3.1.3.64, 3.1.3.95]
mtmr14 (105901893): myotubularin-related protein 14 [K18086; EC 3.1.3.64, 3.1.3.95]
rubcn (105896451): run domain Beclin-1-interacting and cysteine-rich domain-containing protein isoform X1 [K19330]
atg101 (105900414): autophagy-related protein 101 [K19730]
optn (105912425): optineurin isoform X1 [K19946]
vps11 (105900386): vacuolar protein sorting-associated protein 11 homolog [K20179]
vps16 (105896657): vacuolar protein sorting-associated protein 16 homolog [K20180]
vps18 (105907648): vacuolar protein sorting-associated protein 18 homolog [K20181]
vps33a (105904314): vacuolar protein sorting-associated protein 33A [K20182]
vps39 (105899120): vam6\/Vps39-like protein isoform X1 [K20183]
vps41 (105889352): vacuolar protein sorting-associated protein 41 homolog [K20184]
deptor (105899318): DEP domain-containing mTOR-interacting protein [K20402]
si:dkeyp-97e7.9 (105912225): DEP domain-containing mTOR-interacting protein [K20402]
atg16l2 (105890603): protein Atg16l2 isoform X1 [K20868]
supt20h (105898798): transcription factor SPT20 homolog [K21245]
nrbf2b (105891224): nuclear receptor-binding factor 2b [K21246]
tp53inp2b (105904290): tumor protein p53-inducible nuclear protein 2 [K21247]
vmp1 (105907841): vacuole membrane protein 1 [K21248]
uvrag (105900353): UV radiation resistance-associated gene protein isoform X1 [K21249]
tax1bp1a (105907668): tax1-binding protein 1 homolog A [K21347]
tax1bp1b (105911393): tax1-binding protein 1 homolog B [K21347]
calcoco2 (122130994): calcium-binding and coiled-coil domain-containing protein 2 [K21348]
ulk1a (105890021): serine\/threonine-protein kinase ULK1a isoform X1 [K21357; EC 2.7.11.1]
ulk1b (105909516): serine\/threonine-protein kinase ULK1 isoform X1 [K21357; EC 2.7.11.1]
wdfy3 (105901206): WD repeat and FYVE domain-containing protein 3 isoform X1 [K22262]
wdr45b (105888907): WD repeat domain phosphoinositide-interacting protein 3 [K22991]
wdr45 (105891000): WD repeat domain phosphoinositide-interacting protein 4 [K22991]
plekhm1 (105909509): pleckstrin homology domain-containing family M member 1 [K23282]
c9orf72 (105905077): guanine nucleotide exchange C9orf72 homolog isoform X1 [K23609]
wdr41 (105902422): WD repeat-containing protein 41 [K23610]
smcr8b (105894504): guanine nucleotide exchange protein smcr8b isoform X1 [K23611]
smcr8a (122129266): guanine nucleotide exchange protein smcr8a [K23611]
epg5 (105901222): ectopic P granules protein 5 homolog [K23883]
gorasp1b (105894722): Golgi reassembly-stacking protein [K26797]
gorasp1a (105900468): Golgi reassembly-stacking protein [K26797]
gorasp2 (105911842): Golgi reassembly-stacking protein [K26797]
